Coenzyme A biosynthesis in Candidatus Methylopumilus planktonicus

Class: Cofactor biosynthesis. Proteins placed by automatic annotation (unreviewed entries).

Sub-pathway: CoA from (R)-pantothenate
Step 1 of 5: pantothenate kinase (EC 2.7.1.33). Genes: coaX (BN1208_0978, A0A0D6EWK7)
  (R)-pantothenate + ATP = (R)-4'-phosphopantothenate + ADP + H(+) [RHEA:16373]
Step 3 of 5: phosphopantothenoylcysteine decarboxylase (EC 4.1.1.36); phosphopantothenate--cysteine ligase (CTP) (EC 6.3.2.5). Genes: dfp (BN1208_0242, A0A0D6EUE9)
  N-[(R)-4-phosphopantothenoyl]-L-cysteine + H(+) = (R)-4'-phosphopantetheine + CO2 [RHEA:16793]
  (R)-4'-phosphopantothenate + L-cysteine + CTP = N-[(R)-4-phosphopantothenoyl]-L-cysteine + CMP + diphosphate + H(+) [RHEA:19397]
Step 4 of 5: pantetheine-phosphate adenylyltransferase (EC 2.7.7.3). Genes: coaD (BN1208_1058, A0A0D6EWY0)
  (R)-4'-phosphopantetheine + ATP + H(+) = 3'-dephospho-CoA + diphosphate [RHEA:19801]
Step 5 of 5: dephospho-CoA kinase (EC 2.7.1.24). Genes: coaE (BN1208_0317, A0A0D6EUM4)
  3'-dephospho-CoA + ATP = ADP + CoA + H(+) [RHEA:18245]
